A KEGG organism pathway
Organism: Candidatus Planktophila versatilis (Prokaryotes > Bacteria > Actinomycetota > Planktophila)
The steps and any description are KEGG's general ones. This genome's genes are matched to them by orthology.

Reaction sequence 1 (genes listed for only part of it):
(1) beta-D-Glucose 6-phosphate => D-Glucono-1,5-lactone 6-phosphate. Reaction R02736 or R10907. No gene is listed for this step.
(2) D-Glucono-1,5-lactone 6-phosphate => 6-Phospho-D-gluconate. Reaction R02035. No gene is listed for this step.
(3) 6-Phospho-D-gluconate => D-Ribulose 5-phosphate. Reaction R01528 or R10221. No gene is listed for this step.
(4) D-Ribulose 5-phosphate <=> D-Xylulose 5-phosphate (R01529, EC 5.1.3.1). Catalysed by ribulose-phosphate 3-epimerase: A1sIA79_03320.
(5) From the product of step 3: D-Ribulose 5-phosphate <=> D-Ribose 5-phosphate. D-Ribose 5-phosphate <=> D-Ribulose 5-phosphate (R01056, EC 5.3.1.6). Catalysed by ribose 5-phosphate isomerase B: A1sIA79_04585.
(6) D-Ribose 5-phosphate + D-Xylulose 5-phosphate <=> Sedoheptulose 7-phosphate + D-Glyceraldehyde 3-phosphate. Sedoheptulose 7-phosphate + D-Glyceraldehyde 3-phosphate <=> D-Ribose 5-phosphate + D-Xylulose 5-phosphate (R01641, EC 2.2.1.1). Catalysed by transketolase: A1sIA79_02905.
(7) Sedoheptulose 7-phosphate + D-Glyceraldehyde 3-phosphate <=> D-Erythrose 4-phosphate + D-Fructose 6-phosphate. Reaction R08575. No gene is listed for this step.
(8) D-Erythrose 4-phosphate + D-Xylulose 5-phosphate <=> D-Fructose 6-phosphate + D-Glyceraldehyde 3-phosphate. D-Fructose 6-phosphate + D-Glyceraldehyde 3-phosphate <=> D-Erythrose 4-phosphate + D-Xylulose 5-phosphate (R01067, EC 2.2.1.1). Catalysed by transketolase: A1sIA79_02905.
(9) D-Fructose 6-phosphate <=> alpha-D-Glucose 6-phosphate. alpha-D-Glucose 6-phosphate <=> D-Fructose 6-phosphate (R13199, EC 5.3.1.9). Catalysed by glucose-6-phosphate isomerase: A1sIA79_02900.
(10) alpha-D-Glucose 6-phosphate <=> beta-D-Glucose 6-phosphate (R02739, EC 5.3.1.9). Catalysed by glucose-6-phosphate isomerase: A1sIA79_02900.

Reaction sequence 2 (genes listed for only part of it):
(1) D-Ribulose 5-phosphate + Formaldehyde <=> D-arabino-Hex-3-ulose 6-phosphate. Reaction R05338. No gene is listed for this step.
(2) D-arabino-Hex-3-ulose 6-phosphate <=> D-Fructose 6-phosphate. Reaction R05339. No gene is listed for this step.
(3) D-Fructose 6-phosphate => D-Fructose 1,6-bisphosphate. ATP + D-Fructose 6-phosphate <=> ADP + D-Fructose 1,6-bisphosphate (R00756, EC 2.7.1.11). Catalysed by ATP-dependent phosphofructokinase / diphosphate-dependent phosphofructokinase: A1sIA79_02440.
(4) D-Fructose 1,6-bisphosphate <=> D-Glyceraldehyde 3-phosphate. D-Fructose 1,6-bisphosphate <=> Glycerone phosphate + D-Glyceraldehyde 3-phosphate (R01068, EC 4.1.2.13). Catalysed by fructose-bisphosphate aldolase, class II: A1sIA79_06235.

Further reactions:
- 2-Dehydro-3-deoxy-6-phospho-D-gluconate <=> D-Glyceraldehyde 3-phosphate + Pyruvate (R05605, EC 4.1.2.14). Catalysed by 2-dehydro-3-deoxyphosphogluconate aldolase / (4S)-4-hydroxy-2-oxoglutarate aldolase: A1sIA79_05260.
- D-Ribose 5-phosphate <=> 5-Phospho-alpha-D-ribose 1-diphosphate. ATP + D-Ribose 5-phosphate <=> AMP + 5-Phospho-alpha-D-ribose 1-diphosphate (R01049, EC 2.7.6.1). Catalysed by ribose-phosphate pyrophosphokinase: A1sIA79_00570.
- 2-Dehydro-3-deoxy-D-gluconate => 2-Dehydro-3-deoxy-6-phospho-D-gluconate. ATP + 2-Dehydro-3-deoxy-D-gluconate <=> ADP + 2-Dehydro-3-deoxy-6-phospho-D-gluconate (R01541, EC 2.7.1.45). Catalysed by 2-dehydro-3-deoxygluconokinase: A1sIA79_05265.
- D-Fructose 6-phosphate <=> D-Fructose 1,6-bisphosphate. Diphosphate + D-Fructose 6-phosphate <=> Orthophosphate + D-Fructose 1,6-bisphosphate (R00764, EC 2.7.1.90). Catalysed by ATP-dependent phosphofructokinase / diphosphate-dependent phosphofructokinase: A1sIA79_02440.
- alpha-D-Glucose 6-phosphate <=> beta-D-Fructose 6-phosphate (R02740, EC 5.3.1.9). Catalysed by glucose-6-phosphate isomerase: A1sIA79_02900.
- D-Glucono-1,5-lactone => D-Gluconic acid. D-Glucono-1,5-lactone + H2O <=> D-Gluconic acid (R01519, EC 3.1.1.17). Catalysed by gluconolactonase: A1sIA79_06490.
- D-Ribose <=> D-Ribose 5-phosphate. ATP + D-Ribose <=> ADP + D-Ribose 5-phosphate (R01051, EC 2.7.1.15). Catalysed by ribokinase: A1sIA79_04735.
- 2-Deoxy-D-ribose 5-phosphate <=> D-Glyceraldehyde 3-phosphate. 2-Deoxy-D-ribose 5-phosphate <=> D-Glyceraldehyde 3-phosphate + Acetaldehyde (R01066, EC 4.1.2.4). Catalysed by deoxyribose-phosphate aldolase: A1sIA79_04730, A1sIA79_05090.
- Deoxyribose <=> 2-Deoxy-D-ribose 5-phosphate. 2-Deoxy-D-ribose 5-phosphate + ADP <=> Deoxyribose + ATP (R02750, EC 2.7.1.15). Catalysed by ribokinase: A1sIA79_04735.

This pathway is Pentose phosphate pathway - Candidatus Planktophila versatilis.
KEGG pathway pvs00030
Class: Metabolism > Carbohydrate metabolism

The pentose phosphate pathway is a process of glucose turnover that produces NADPH as reducing equivalents and pentoses as essential parts of nucleotides. There are two different phases in the pathway. One is irreversible oxidative phase in which glucose-6P is converted to ribulose-5P by oxidative decarboxylation, and NADPH is generated. The other is reversible non-oxidative phase in which phosphorylated sugars are interconverted to generate xylulose-5P, ribulose-5P, and ribose-5P. Phosphoribosyl pyrophosphate (PRPP) formed from ribose-5P is an activated compound used in the biosynthesis of histidine and purine/pyrimidine nucleotides. This pathway map also shows the Entner-Doudoroff pathway where 6-P-gluconate is dehydrated and then cleaved into pyruvate and glyceraldehyde-3P.

Modules complete in this genome:
- PRPP biosynthesis, ribose-5P => PRPP (M00005)
